Organism: Solanum lycopersicum
Source: MapMan bin assignment (MapMan store resource 539)

Genes assigned to this bin (5):
LOC101253862, LOC138338196, Solyc09g075930, Solyc09g090490, cuAO

MapMan bin: Polyamine metabolism > polyamine degradation > copper-containing amine oxidase (CuAO)
Identifier: 8.5.1
Parent bin: Polyamine metabolism > polyamine degradation
